AMP biosynthesis via de novo pathway in Poriferisphaera corsica

Class: Purine metabolism. Proteins placed by automatic annotation (unreviewed entries).

Sub-pathway: AMP from IMP
Step 1 of 2: adenylosuccinate synthase (EC 6.3.4.4). Genes: purA (KS4_28580, A0A517YX23)
  IMP + L-aspartate + GTP = N(6)-(1,2-dicarboxyethyl)-AMP + GDP + phosphate + 2 H(+) [RHEA:15753]
Step 2 of 2: adenylosuccinate lyase (EC 4.3.2.2). Genes: purB (KS4_27840, A0A517YWX0)
  (2S)-2-[5-amino-1-(5-phospho-beta-D-ribosyl)imidazole-4-carboxamido]succinate = 5-amino-1-(5-phospho-beta-D-ribosyl)imidazole-4-carboxamide + fumarate [RHEA:23920]
  N(6)-(1,2-dicarboxyethyl)-AMP = fumarate + AMP [RHEA:16853]
